Protein lipoylation via exogenous pathway in Capronia epimyces CBS 606.96

Class: Protein modification. Proteins placed by automatic annotation (unreviewed entries).

Other members. Genes: A1O3_09952 (W9XBW4)
